AGORA2 Proteus vulgaris MGYG HGUT 02516: Vitamin B6 metabolism
Organism: Proteus vulgaris MGYG HGUT 02516
13 reactions and 9 genes.
Reactions are grouped by the subsystem they have in other AGORA2 strains.

1. Erythrose 4-phosphate dehydrogenase, EC 1.2.1.72
   D-Erythrose 4-phosphate + Water + Nicotinamide adenine dinucleotide <=> 4-Phospho-D-erythronate + 2 proton + Nicotinamide adenine dinucleotide - reduced  (cytoplasm)
   Genes: Proteus_vulgaris_MGYG_HGUT_02516__.RAST.CDS.524 or Proteus_vulgaris_MGYG_HGUT_02516__.RAST.CDS.2293

2. Erythronate 4-phosphate (4per) dehydrogenase, EC 1.1.1.290
   4-Phospho-D-erythronate + Nicotinamide adenine dinucleotide <=> proton + Nicotinamide adenine dinucleotide - reduced + 2-Oxo-3-hydroxy-4-phosphobutanoate  (cytoplasm)
   Genes: Proteus_vulgaris_MGYG_HGUT_02516__.RAST.CDS.129

3. O-Phospho-4-hydroxy-L-threonine:2-oxoglutarate aminotransferase, EC 2.6.1.52
   L-glutamate + 2-Oxo-3-hydroxy-4-phosphobutanoate <=> 2-Oxoglutarate + O-Phospho-4-hydroxy-L-threonine  (cytoplasm)
   Genes: Proteus_vulgaris_MGYG_HGUT_02516__.RAST.CDS.1341

4. 4-Hydroxy-L-threonine synthase, EC 4.2.3.1
   Water + O-Phospho-4-hydroxy-L-threonine => 4-Hydroxy-L-threonine + hydrogenphosphate  (cytoplasm)
   Genes: Proteus_vulgaris_MGYG_HGUT_02516__.RAST.CDS.2063

5. NAD-dependent threonine 4-phosphate dehydrogenase, EC 1.1.1.262
   Nicotinamide adenine dinucleotide + O-Phospho-4-hydroxy-L-threonine <=> 2-Amino-3-oxo-4-phosphonooxybutyrate + proton + Nicotinamide adenine dinucleotide - reduced  (cytoplasm)
   Genes: Proteus_vulgaris_MGYG_HGUT_02516__.RAST.CDS.2417

6. pyridoxine 5-phosphate synthase, EC 2.6.99.2
   3-Amino-2-oxopropyl phosphate + 1-deoxy-D-xylulose 5-phosphate => 2 Water + proton + Pyridoxine 5-phosphate + hydrogenphosphate  (cytoplasm)
   Genes: Proteus_vulgaris_MGYG_HGUT_02516__.RAST.CDS.1540

7. Pyridoxine 5-Phosphate Oxidase, EC 1.4.3.5
   O2 + Pyridoxine 5-phosphate => Hydrogen peroxide + Pyridoxal 5-phosphate  (cytoplasm)
   Genes: Proteus_vulgaris_MGYG_HGUT_02516__.RAST.CDS.928

8. pyridoxine 5-phosphate oxidase (anaerboic, EC 1.4.3.5
   Nicotinamide adenine dinucleotide + Pyridoxine 5-phosphate => proton + Nicotinamide adenine dinucleotide - reduced + Pyridoxal 5-phosphate  (cytoplasm)

9. Pyridoxine biosynthesis glutamine amidotransferase, EC 2.4.2.-
   Glyceraldehyde 3-phosphate + L-glutamine + D-ribulose 5-phosphate(2-) => L-glutamate + 3 Water + proton + hydrogenphosphate + Pyridoxal 5-phosphate  (cytoplasm)

10. Pyridoxamine Kinase, EC 2.7.1.35
   ATP + Pyridoxamine => ADP + proton + Pyridoxamine 5-phosphate  (cytoplasm)
   Genes: Proteus_vulgaris_MGYG_HGUT_02516__.RAST.CDS.926

11. Pyridoxamine 5-Phosphate Oxidase, EC 1.4.3.5
   Water + O2 + Pyridoxamine 5-phosphate => Hydrogen peroxide + Ammonium + Pyridoxal 5-phosphate  (cytoplasm)
   Genes: Proteus_vulgaris_MGYG_HGUT_02516__.RAST.CDS.928

12. Pyridoxal Kinase, EC 2.7.1.35
   ATP + Pyridoxal => ADP + proton + Pyridoxal 5-phosphate  (cytoplasm)
   Genes: Proteus_vulgaris_MGYG_HGUT_02516__.RAST.CDS.926

13. Pyridoxine Kinase, EC 2.7.1.35
   ATP + Pyridoxine => ADP + proton + Pyridoxine 5-phosphate  (cytoplasm)
   Genes: Proteus_vulgaris_MGYG_HGUT_02516__.RAST.CDS.926